A KEGG organism pathway
Organism: Microbulbifer bruguierae (Prokaryotes > Bacteria > other Gammaproteobacteria > Microbulbifer)
The steps and any description are KEGG's general ones. This genome's genes are matched to them by orthology.

Reaction sequence 1
1) D-Glucuronate <=> D-Fructuronate (R01482, EC 5.3.1.12). Catalysed by glucuronate isomerase: uxaC (PVT68_13405).
2) D-Fructuronate <=> D-Mannonate. D-Mannonate + NAD+ <=> D-Fructuronate + NADH + H+ (R02454, EC 1.1.1.57). Catalysed by fructuronate reductase: PVT68_13400, PVT68_13455.
3) D-Mannonate <=> 2-Dehydro-3-deoxy-D-gluconate. D-Mannonate <=> 2-Dehydro-3-deoxy-D-gluconate + H2O (R05606, EC 4.2.1.8). Catalysed by mannonate dehydratase: uxuA (PVT68_13450); mannonate dehydratase: PVT68_08685.
4) 2-Dehydro-3-deoxy-D-gluconate <=> 2-Dehydro-3-deoxy-6-phospho-D-gluconate. ATP + 2-Dehydro-3-deoxy-D-gluconate <=> ADP + 2-Dehydro-3-deoxy-6-phospho-D-gluconate (R01541, EC 2.7.1.45). Catalysed by 2-dehydro-3-deoxygluconokinase: PVT68_13465, PVT68_15540.
5) 2-Dehydro-3-deoxy-6-phospho-D-gluconate <=> Pyruvate + D-Glyceraldehyde 3-phosphate. 2-Dehydro-3-deoxy-6-phospho-D-gluconate <=> D-Glyceraldehyde 3-phosphate + Pyruvate (R05605, EC 4.1.2.14). Catalysed by 2-dehydro-3-deoxyphosphogluconate aldolase / (4S)-4-hydroxy-2-oxoglutarate aldolase: PVT68_16910.

Further reactions
* UDP-glucose <=> UDP-glucuronate. UDP-glucose + H2O + 2 NAD+ <=> UDP-glucuronate + 2 NADH + 2 H+ (R00286, EC 1.1.1.22). Catalysed by UDPglucose 6-dehydrogenase: PVT68_14560, PVT68_16685.
* D-Xylulose <=> D-Xylulose 5-phosphate. ATP + D-Xylulose <=> ADP + D-Xylulose 5-phosphate (R01639, EC 2.7.1.17). Catalysed by xylulokinase: xylB (PVT68_13550).
* Pectin => Pectate. Pectin + n H2O <=> n Methanol + Pectate (R02362, EC 3.1.1.11). Catalysed by pectinesterase: PVT68_18300.
* D-Glucose 1-phosphate => UDP-glucose. UTP + D-Glucose 1-phosphate <=> Diphosphate + UDP-glucose (R00289, EC 2.7.7.9). Catalysed by UTP--glucose-1-phosphate uridylyltransferase: galU (PVT68_16780), galU (PVT68_07945).
* D-Galacturonate <=> D-Tagaturonate (R01983, EC 5.3.1.12). Catalysed by glucuronate isomerase: uxaC.
* D-Xylose => D-Xylonolactone. D-Xylose + NAD+ <=> D-Xylonolactone + NADH + H+ (R01429, EC 1.1.1.175). Catalysed by D-xylose 1-dehydrogenase: PVT68_14945.
* 2,5-Dioxopentanoate => 2-Oxoglutarate. 2,5-Dioxopentanoate + NADP+ + H2O <=> 2-Oxoglutarate + NADPH + H+ (R00264, EC 1.2.1.26). Catalysed by 2,5-dioxopentanoate dehydrogenase: PVT68_14950.
* D-Xylose <=> D-Xylulose (R01432, EC 5.3.1.5). Catalysed by xylose isomerase: xylA (PVT68_13545).
* Pectate => 4-(4-Deoxy-alpha-D-gluc-4-enuronosyl)-D-galacturonate. Pectate <=> 4-(4-Deoxy-alpha-D-gluc-4-enuronosyl)-D-galacturonate + Pectate (R02361, EC 4.2.2.2). Catalysed by pectate lyase: PVT68_13495, PVT68_14915.
* 5-Dehydro-4-deoxy-D-glucuronate <=> (4S)-4,6-Dihydroxy-2,5-dioxohexanoate (R04383, EC 5.3.1.17). Catalysed by 4-deoxy-L-threo-5-hexosulose-uronate ketol-isomerase: kduI (PVT68_13360).
* 4-Deoxy-L-threo-hex-4-enopyranuronate <=> 5-Dehydro-4-deoxy-D-glucuronate (R13196, EC 4.2.99.25). Catalysed by unsaturated pyranuronate lyase: PVT68_15525.
* 2-Dehydro-3-deoxy-D-gluconate <=> (4S)-4,6-Dihydroxy-2,5-dioxohexanoate. 2-Dehydro-3-deoxy-D-gluconate + NAD+ <=> (4S)-4,6-Dihydroxy-2,5-dioxohexanoate + NADH + H+ (R01542, EC 1.1.1.127). Catalysed by 2-dehydro-3-deoxy-D-gluconate 5-dehydrogenase: PVT68_13435.
* D-Ribulose 5-phosphate <=> D-Xylulose 5-phosphate (R01529, EC 5.1.3.1). Catalysed by ribulose-phosphate 3-epimerase: rpe (PVT68_13825).

This pathway is Pentose and glucuronate interconversions - Microbulbifer bruguierae.
KEGG pathway mbrg00040
Class: Metabolism > Carbohydrate metabolism

Modules complete in this genome
* Glucuronate degradation, glucuronate => pyruvate + glyceraldehyde-3P (M00061)
